Cell cycle

Organism: Amborella trichopoda
Source: Plant Reactome R-ATR-9640670; GO: cell cycle (GO:0007049)

Inferred computationally, by protein orthology, from the curated rice pathway; names of forms and residue numbers follow that pathway's proteins.

Parent pathway: Cellular processes
Sub-pathways:
- Mitosis

Members (sub-pathways included) (56): AMTR_s00004p00160120, AMTR_s00013p00056780, AMTR_s00040p00177210, AMTR_s01954p00002310, CDC45, CYCD1;1, CYCH;1, DPB2, E2F1, EMB1968, EMB2775, EMB2813, ICU2, LOC110006366, LOC18422643, LOC18428563, LOC18431038, LOC18431337, LOC18432262, LOC18433616, LOC18435757, LOC18436017, LOC18436873, LOC18437798, LOC18437894, LOC18438653, LOC18438949, LOC18439981, LOC18441362, LOC18445079, LOC18445093, LOC18445106, LOC18446530, LOC18447101, LOC18447280, MCM10, MCM2, MCM3, MCM4, MCM5, MCM6, ORC2, ORC3, ORC4, ORC5, ORC6, POLA2, POLD2, POLD3, POLD4, PRL, PSF1, PSF2, RBR1, RFC2, SLD5